MapMan bin: RNA processing > organelle machinery > pre-mRNA splicing > mitochondrial RNA splicing > group-II intron splicing > splicing factor (WTF9)
Species: Quercus lobata
Database: MapMan bin assignment (PLAZA 5.0)
Identifier: 16.11.4.2.1.7
Parent bin: RNA processing > organelle machinery > pre-mRNA splicing > mitochondrial RNA splicing > group-II intron splicing

Genes assigned to this bin (1):
- QL08p054958
